XMP biosynthesis via de novo pathway in Verticillium alfalfae VaMs.102

Class: Purine metabolism. Proteins placed by automatic annotation (unreviewed entries).

Sub-pathway: XMP from IMP
Step 1 of 1: IMP dehydrogenase (EC 1.1.1.205). Genes: VDBG_03785 (C9SH82)
  IMP + NAD(+) + H2O = XMP + NADH + H(+) [RHEA:11708]
